MapMan bin: Nucleotide metabolism > pyrimidines > phosphotransfers > plastidial UMP kinase (PUMPKIN)
Species: Oryza brachyantha
Database: MapMan bin assignment (PLAZA 5.0)
Identifier: 6.2.3.2
Parent bin: Nucleotide metabolism > pyrimidines > phosphotransfers

Genes assigned to this bin (1):
- LOC102722363 (uridylate kinase)
